Organism: Candidatus Fermentimicrarchaeum limneticum, genome GCA_013426015.1 (Other_Archaea); 2 of 15 orthologous groups of one pathway present.

- FabG, 3-oxoacyl-[acyl-carrier-protein] reductase (COG1028; EC 1.1.1.100): Sv326_0003 (QLJ52178.1, 246 aa)
- PaaJ, Acetyl-CoA acetyltransferase (COG0183; EC 2.3.1.9): Sv326_0137 (QLJ52312.1, 387 aa)
Not found in this genome: AccA (COG0825), AccB (COG0511), AccC (COG0439), AccD (COG0777), FabD (COG0331), FabH (COG0332), FabA (COG0764), FabI (COG0623), FabB (COG0304), FadB (COG1250), CaiD (COG1024), CaiA (COG1960), AcpP (COG0236)

Pathway or system: Fatty acids biosynthesis.
